Pathway: DNA replication - Staphylococcus taiwanensis
KEGG pathway stas03030
Organism: Staphylococcus taiwanensis (Prokaryotes > Bacteria > Bacilli > Staphylococcus)
The steps and any description are KEGG's general ones. This genome's genes are matched to them by orthology.
Class: Genetic Information Processing > Replication and repair

A complex network of interacting proteins and enzymes is required for DNA replication. Generally, DNA replication follows a multistep enzymatic pathway. At the DNA replication fork, a DNA helicase (DnaB or MCM complex) precedes the DNA synthetic machinery and unwinds the duplex parental DNA in cooperation with the SSB or RPA. On the leading strand, replication occurs continuously in a 5 to 3 direction, whereas on the lagging strand, DNA replication occurs discontinuously by synthesis and joining of short Okazaki fragments. In prokaryotes, the leading strand replication apparatus consists of a DNA polymerase (pol III core), a sliding clamp (beta), and a clamp loader (gamma delta complex). The DNA primase (DnaG) is needed to form RNA primers. Normally, during replication of the lagging-strand DNA template, an RNA primer is removed either by an RNase H or by the 5 to 3 exonuclease activity of DNA pol I, and the DNA ligase joins the Okazaki fragments. In eukaryotes, three DNA polymerases (alpha, delta, and epsilon) have been identified. DNA primase forms a permanent complex with DNA polymerase alpha. PCNA and RFC function as a clamp and a clamp loader. FEN 1 and RNase H1 remove the RNA from the Okazaki fragments and DNA ligase I joins the DNA.

## Genes
* HYI43_04985: 3'-5' exonuclease [K02342; EC 2.7.7.7]
* HYI43_05660: DNA polymerase III subunit alpha [K02337; EC 2.7.7.7]
* HYI43_07650: PolC-type DNA polymerase III [K03763; EC 2.7.7.7]
* dnaX (HYI43_11615): DNA polymerase III subunit gamma/tau [K02343; EC 2.7.7.7]
* HYI43_11565: DNA polymerase III subunit delta' [K02341; EC 2.7.7.7]
* holA (HYI43_06175): DNA polymerase III subunit delta [K02340; EC 2.7.7.7]
* dnaN (HYI43_00010): DNA polymerase III subunit beta [K02338; EC 2.7.7.7]
* dnaB (HYI43_00075): replicative DNA helicase [K02314; EC 5.6.2.3]
* dnaG (HYI43_06295): DNA primase [K02316; EC 2.7.7.101]
* HYI43_04465: single-stranded DNA-binding protein [K03111]
* HYI43_08400: single-stranded DNA-binding protein [K03111]
* ssb (HYI43_11890): single-stranded DNA-binding protein [K03111]
* HYI43_06855: ribonuclease HI family protein [K03469; EC 3.1.26.4]
* HYI43_07745: ribonuclease HII [K03470; EC 3.1.26.4]
* HYI43_08550: ribonuclease HIII [K03471; EC 3.1.26.4]
* polA (HYI43_05715): DNA polymerase I [K02335; EC 2.7.7.7]
* ligA (HYI43_04935): NAD-dependent DNA ligase LigA [K01972; EC 6.5.1.2]
